Organism: Carica papaya
Source: MapMan bin assignment (PLAZA 5.0)

Genes assigned to this bin (2):
- Cpa.g.sc18.142
- Cpa.g.sc1868.3

MapMan bin: Chromatin organisation > post-translational histone modification > histone phosphorylation > protein kinase (AURORA)
Identifier: 12.3.5.1
Parent bin: Chromatin organisation > post-translational histone modification > histone phosphorylation
